Tryptophan metabolism - Girardinichthys multiradiatus (darkedged splitfin)
KEGG pathway gmu00380
Organism: Girardinichthys multiradiatus (darkedged splitfin) (Eukaryotes > Animals > Fishes > other Teleostei)
Derived from the reference map by orthology, which does not show that the pathway is active here.
Class: Metabolism > Amino acid metabolism

## Tryptophan metabolism, tryptophan => kynurenine => 2-aminomuconate (module M00038, complete in this genome)
1. L-Tryptophan => L-Formylkynurenine. L-Tryptophan + Oxygen <=> L-Formylkynurenine (R00678, EC 1.13.11.11, 1.13.11.52). Catalysed by tryptophan 2,3-dioxygenase: tdo2a (124860901); indoleamine 2,3-dioxygenase: 124859383, 124877638, 124877910.
2. L-Formylkynurenine => L-Kynurenine. L-Formylkynurenine + H2O <=> Formate + L-Kynurenine (R01959, EC 3.5.1.9). Catalysed by arylformamidase: afmid (124867849).
3. L-Kynurenine => 3-Hydroxy-L-kynurenine. L-Kynurenine + Oxygen + NADPH + H+ <=> 3-Hydroxy-L-kynurenine + NADP+ + H2O (R01960, EC 1.14.13.9). Catalysed by kynurenine 3-monooxygenase: 124858661.
4. 3-Hydroxy-L-kynurenine => 3-Hydroxyanthranilate. 3-Hydroxy-L-kynurenine + H2O <=> 3-Hydroxyanthranilate + L-Alanine (R02668, EC 3.7.1.3). Catalysed by kynureninase: kynu (124861547).
5. 3-Hydroxyanthranilate => 2-Amino-3-carboxymuconate semialdehyde. 3-Hydroxyanthranilate + Oxygen <=> 2-Amino-3-carboxymuconate semialdehyde (R02665, EC 1.13.11.6). Catalysed by 3-hydroxyanthranilate 3,4-dioxygenase: haao (124859306).
6. 2-Amino-3-carboxymuconate semialdehyde => 2-Aminomuconate semialdehyde. 2-Amino-3-carboxymuconate semialdehyde <=> 2-Aminomuconate semialdehyde + CO2 (R04323, EC 4.1.1.45). Catalysed by aminocarboxymuconate-semialdehyde decarboxylase: acmsd (124871047).
7. 2-Aminomuconate semialdehyde => 2-Aminomuconate. 2-Aminomuconate semialdehyde + NAD+ + H2O <=> 2-Aminomuconate + H+ + NADH (R03889, EC 1.2.1.32). Catalysed by aminomuconate-semialdehyde dehydrogenase: aldh8a1 (124881700).

## Melatonin biosynthesis, animals, tryptophan => serotonin => melatonin (module M00037, complete in this genome)
1. L-Tryptophan => 5-Hydroxy-L-tryptophan. Tetrahydrobiopterin + L-Tryptophan + Oxygen <=> 5-Hydroxy-L-tryptophan + Dihydrobiopterin + H2O (R01814, EC 1.14.16.4). Catalysed by tryptophan 5-monooxygenase: 124867496, tph2 (124879600), tph1a (124881668).
2. 5-Hydroxy-L-tryptophan => Serotonin. 5-Hydroxy-L-tryptophan <=> Serotonin + CO2 (R02701, EC 4.1.1.28). Catalysed by aromatic-L-amino-acid/L-tryptophan decarboxylase: ddc (124863057).
3. Serotonin => N-Acetylserotonin. Acetyl-CoA + Serotonin <=> CoA + N-Acetylserotonin (R02911, EC 2.3.1.87). Catalysed by arylalkylamine N-acetyltransferase: 124862532, 124863331, 124864628, 124865019, aanat1 (124868481).
4. N-Acetylserotonin => Melatonin. S-Adenosyl-L-methionine + N-Acetylserotonin <=> S-Adenosyl-L-homocysteine + Melatonin (R03130, EC 2.1.1.4). Catalysed by acetylserotonin O-methyltransferase: asmt2 (124856065), asmt (124871029).

## Further reactions
* L-Tryptophan => Tryptamine. L-Tryptophan <=> Tryptamine + CO2 (R00685, EC 4.1.1.105, 4.1.1.28). Catalysed by aromatic-L-amino-acid/L-tryptophan decarboxylase: ddc.
* 3-Hydroxyanthranilate => Cinnavalininate. 2 3-Hydroxyanthranilate + 4 Oxygen <=> Cinnavalininate + 2 Superoxide + 2 Hydrogen peroxide + 2 H+ (R02670, EC 1.11.1.6). Catalysed by catalase: cat (124855386), 124856432.
* Indole-3-acetaldehyde => Indole-3-acetate. Indole-3-acetaldehyde + NAD+ + H2O <=> Indole-3-acetate + NADH + H+ (R02678, EC 1.2.1.3). Catalysed by aldehyde dehydrogenase (NAD+): aldh16a1 (124864624), 124866243, aldh3a2b (124876909), 124883747, 124883749; aldehyde dehydrogenase family 9 member A1: aldh9a1b (124869680), aldh9a1a.1 (124873311); aldehyde dehydrogenase family 7 member A1: aldh7a1 (124873928).
* L-Tryptophan => Indolepyruvate. L-Tryptophan + H2O + Oxygen <=> Indolepyruvate + Ammonia + Hydrogen peroxide (R00677, EC 1.4.3.2). Catalysed by L-amino-acid oxidase: 124880954, 124881157, 124881159, 124881160, 124881161, 124881168, il4i1 (124883694).
* L-Formylkynurenine => Formylanthranilate. L-Formylkynurenine + H2O <=> Formylanthranilate + L-Alanine (R03936, EC 3.7.1.3). Catalysed by kynureninase: kynu.
* Formylanthranilate => Anthranilate. Formylanthranilate + H2O <=> Formate + Anthranilate (R00988, EC 3.5.1.9). Catalysed by arylformamidase: afmid.
* L-Kynurenine => Anthranilate. L-Kynurenine + H2O <=> Anthranilate + L-Alanine (R00987, EC 3.7.1.3). Catalysed by kynureninase: kynu.
* L-Kynurenine => 4-(2-Aminophenyl)-2,4-dioxobutanoate. L-Kynurenine + 2-Oxoglutarate <=> 4-(2-Aminophenyl)-2,4-dioxobutanoate + L-Glutamate (R01956, EC 2.6.1.7). Catalysed by kynurenine---oxoglutarate transaminase / cysteine-S-conjugate beta-lyase / glutamine---phenylpyruvate transaminase: kyat1 (124872317), 124873223; kynurenine/2-aminoadipate aminotransferase: aadat (124880761).
* 3-Hydroxy-L-kynurenine => 4-(2-Amino-3-hydroxyphenyl)-2,4-dioxobutanoate. 3-Hydroxy-L-kynurenine + 2-Oxoglutarate <=> 4-(2-Amino-3-hydroxyphenyl)-2,4-dioxobutanoate + L-Glutamate (R04171, EC 2.6.1.7). Catalysed by kynurenine---oxoglutarate transaminase / cysteine-S-conjugate beta-lyase / glutamine---phenylpyruvate transaminase: kyat1, 124873223; kynurenine/2-aminoadipate aminotransferase: aadat.
* 3-Hydroxykynurenamine => 4,8-Dihydroxyquinoline. 3-Hydroxykynurenamine + Oxygen <=> 4,8-Dihydroxyquinoline + Ammonia + Hydrogen peroxide (R04907, EC 1.4.3.4). Catalysed by monoamine oxidase: maoa (124871278), si:ch211-127i16.2 (124872513).
* 2-Oxoadipate => Glutaryl-CoA. 2-Oxoadipate + CoA + NAD+ <=> Glutaryl-CoA + CO2 + NADH + H+ (R01933, EC 1.2.1.-). Catalysed by dihydrolipoyl dehydrogenase: dldh (124855605); 2-oxoglutarate dehydrogenase E2 component (dihydrolipoamide succinyltransferase): dlst (124855186); 2-oxoadipate dehydrogenase E1 component: dhtkd1 (124881211).
* Glutaryl-CoA => Crotonoyl-CoA. Glutaryl-CoA + Electron-transferring flavoprotein <=> Crotonoyl-CoA + Reduced electron-transferring flavoprotein + CO2 (R02488, EC 1.3.8.6). Catalysed by glutaryl-CoA dehydrogenase: 124863330, 124864721.
* Crotonoyl-CoA => (S)-3-Hydroxybutanoyl-CoA. (S)-3-Hydroxybutanoyl-CoA <=> Crotonoyl-CoA + H2O (R03026, EC 4.2.1.17). Catalysed by enoyl-CoA hydratase: echs1 (124859334); enoyl-CoA hydratase / 3-hydroxyacyl-CoA dehydrogenase / 3,2-trans-enoyl-CoA isomerase: ehhadh (124871138); enoyl-CoA hydratase / long-chain 3-hydroxyacyl-CoA dehydrogenase: hadhab (124856057).
* (S)-3-Hydroxybutanoyl-CoA => Acetoacetyl-CoA. (S)-3-Hydroxybutanoyl-CoA + NAD+ <=> Acetoacetyl-CoA + NADH + H+ (R01975, EC 1.1.1.35). Catalysed by 3-hydroxyacyl-CoA dehydrogenase: hadh (124869019); enoyl-CoA hydratase / 3-hydroxyacyl-CoA dehydrogenase / 3,2-trans-enoyl-CoA isomerase: ehhadh.
* Acetoacetyl-CoA => Acetyl-CoA. 2 Acetyl-CoA <=> CoA + Acetoacetyl-CoA (R00238, EC 2.3.1.9). Catalysed by acetyl-CoA C-acetyltransferase: acat1 (124875997), acat2 (124882126).
* 5-Hydroxy-L-tryptophan => 5-Hydroxy-N-formylkynurenine. 5-Hydroxy-L-tryptophan + Oxygen <=> 5-Hydroxy-N-formylkynurenine (R02702, EC 1.13.11.52). Catalysed by indoleamine 2,3-dioxygenase: 124859383, 124877638, 124877910.
* 5-Hydroxy-N-formylkynurenine => 5-Hydroxykynurenine. 5-Hydroxy-N-formylkynurenine + H2O <=> 5-Hydroxykynurenine + Formate (R04911, EC 3.5.1.9). Catalysed by arylformamidase: afmid.
* 5-Hydroxykynurenine => 5-Hydroxykynurenamine. 5-Hydroxykynurenamine + CO2 <=> 5-Hydroxykynurenine (R04909, EC 4.1.1.28). Catalysed by aromatic-L-amino-acid/L-tryptophan decarboxylase: ddc.
* 5-Hydroxykynurenamine => 4,6-Dihydroxyquinoline. 5-Hydroxykynurenamine + H2O + Oxygen <=> 4,6-Dihydroxyquinoline + Ammonia + Hydrogen peroxide + H2O (R04908, EC 1.4.3.4). Catalysed by monoamine oxidase: maoa, si:ch211-127i16.2.
* Serotonin => 5-Hydroxyindoleacetaldehyde. Serotonin + H2O + Oxygen <=> 5-Hydroxyindoleacetaldehyde + Ammonia + Hydrogen peroxide (R02908, EC 1.4.3.4). Catalysed by monoamine oxidase: maoa, si:ch211-127i16.2.
* 5-Hydroxyindoleacetaldehyde => 5-Hydroxyindoleacetate. 5-Hydroxyindoleacetaldehyde + NAD+ + H2O <=> 5-Hydroxyindoleacetate + H+ + NADH (R04903, EC 1.2.1.3). Catalysed by aldehyde dehydrogenase (NAD+): aldh16a1, 124866243, aldh3a2b, 124883747, 124883749; aldehyde dehydrogenase family 9 member A1: aldh9a1b, aldh9a1a.1; aldehyde dehydrogenase family 7 member A1: aldh7a1.
* 5-Hydroxyindoleacetate => 5-Methoxyindoleacetate. S-Adenosyl-L-methionine + 5-Hydroxyindoleacetate <=> S-Adenosyl-L-homocysteine + 5-Methoxyindoleacetate (R04905, EC 2.1.1.4). Catalysed by acetylserotonin O-methyltransferase: asmt2, asmt.
* 5-Hydroxyindoleacetaldehyde => 5-Hydroxyindoleacetate. 5-Hydroxyindoleacetaldehyde + Oxygen + H2O <=> 5-Hydroxyindoleacetate + Hydrogen peroxide (R04904, EC 1.2.3.1). Catalysed by aldehyde oxidase: aox6 (124861890).
* Serotonin => Formyl-5-hydroxykynurenamine. Serotonin + Oxygen <=> Formyl-5-hydroxykynurenamine (R02909, EC 1.13.11.52). Catalysed by indoleamine 2,3-dioxygenase: 124859383, 124877638, 124877910.
* Melatonin => Formyl-N-acetyl-5-methoxykynurenamine. Melatonin + Oxygen <=> Formyl-N-acetyl-5-methoxykynurenamine (R03628, EC 1.13.11.52). Catalysed by indoleamine 2,3-dioxygenase: 124859383, 124877638, 124877910.
* Melatonin => 6-Hydroxymelatonin. Melatonin + [Reduced NADPH---hemoprotein reductase] + Oxygen <=> 6-Hydroxymelatonin + [Oxidized NADPH---hemoprotein reductase] + H2O (R03629, EC 1.14.14.1). Catalysed by cytochrome P450 family 1 subfamily B1: cyp1b1 (124858669).
* Tryptamine => Indole-3-acetaldehyde. Tryptamine + H2O + Oxygen <=> Indole-3-acetaldehyde + Ammonia + Hydrogen peroxide (R02173, EC 1.4.3.22, 1.4.3.4). Catalysed by monoamine oxidase: maoa, si:ch211-127i16.2; diamine oxidase: aoc1 (124857735).

## Modules complete in this genome
* Melatonin biosynthesis, animals, tryptophan => serotonin => melatonin (M00037)
* Tryptophan metabolism, tryptophan => kynurenine => 2-aminomuconate (M00038)
* NAD biosynthesis, tryptophan => quinolinate => NAD (M00912)
